Protein biosynthesis > ribosome biogenesis > large ribosomal subunit (LSU) > LSU proteome > component RPL38
Actinidia chinensis, MapMan bin assignment (PLAZA 5.0)

Identifier: 17.1.2.1.41
Parent bin: Protein biosynthesis > ribosome biogenesis > large ribosomal subunit (LSU) > LSU proteome

Genes assigned to this bin (4):
- Actinidia11291
- Actinidia26500
- Actinidia27088
- Actinidia34578
